Organism: Zymobacter palmae. Proteins placed by automatic annotation (unreviewed entries).

Sub-pathway: glutathione from L-cysteine and L-glutamate
Step 1 of 2: glutamate--cysteine ligase (EC 6.3.2.2). Genes: gshA (ZBT109_0518, A0A348HCF4)
  L-cysteine + L-glutamate + ATP = gamma-L-glutamyl-L-cysteine + ADP + phosphate + H(+) [RHEA:13285]
Step 2 of 2: glutathione synthase (EC 6.3.2.3). Genes: gshB (ZBT109_0179, A0A348HBH5)
  gamma-L-glutamyl-L-cysteine + glycine + ATP = glutathione + ADP + phosphate + H(+) [RHEA:13557]

Pathway: glutathione biosynthesis (sulfur metabolism) in Zymobacter palmae.
